Organism: Solanum tuberosum
Source: MapMan bin assignment (PLAZA 5.0)

Genes assigned to this bin (1):
- LOC102601750 (ubiquitin-conjugating enzyme E2 34-like)

MapMan bin: Protein homeostasis > ubiquitin-proteasome system > N-degron pathways > Ac/N-degron pathway > Doa10 E3 ubiquitin ligase complex > E2 ubiquitin-conjugating component Ubc33/34
Identifier: 19.2.1.1.1.3
Parent bin: Protein homeostasis > ubiquitin-proteasome system > N-degron pathways > Ac/N-degron pathway > Doa10 E3 ubiquitin ligase complex
